UDP-alpha-D-glucuronate biosynthesis in Corynebacterium pelargi

Class: Nucleotide-sugar biosynthesis. Proteins placed by automatic annotation (unreviewed entries).

Sub-pathway: UDP-alpha-D-glucuronate from UDP-alpha-D-glucose
Step 1 of 1: UDP-glucose 6-dehydrogenase (EC 1.1.1.22). Genes: tuaD (CPELA_01150, A0A410W6F8)
  UDP-alpha-D-glucose + 2 NAD(+) + H2O = UDP-alpha-D-glucuronate + 2 NADH + 3 H(+) [RHEA:23596]
